A KEGG organism pathway
Organism: Burkholderia contaminans (Prokaryotes > Bacteria > Betaproteobacteria > Burkholderia)
Derived from the reference map by orthology, which does not show that the pathway is active here.

[Interactions and regulation (reference wiring, genes placed by orthology)]
* NL30_14395 [lasR] induces expression of NL30_31565 [pqsE], NL30_20410 [trpE], NL30_20405 [trpG] and NL30_02710 [rhlI].
* NL30_14395 [lasR] acts indirectly on NL30_23285 [lasA].
* NL30_00415 [qseC]/NL30_25310 [qseC]/NL30_25360 [qseC] activates NL30_25365 [qseB]/NL30_00420 [qseB]/NL30_25315 [qseB] and NL30_22005 [kdpE]/NL30_29460 [kdpE] by phosphorylation.
* NL30_25365 [qseB]/NL30_00420 [qseB]/NL30_25315 [qseB] induces expression of NL30_18625 [flhD]/NL30_33945 [flhD] and NL30_18620 [flhC].
* NL30_02710 [rhlI] is linked to NL30_02720 [solR] via N-Octanoyl-L-homoserine lactone.
* NL30_02720 [solR] induces expression of NL30_02710 [rhlI].
* NL30_02720 [solR] acts indirectly on NL30_35550 [zmpA], NL30_01030 [zmpB], NL30_35330 [aidA] and NL30_24475 [bcl]/NL30_24470 [bcl]/NL30_24465 [bcl].
* NL30_22895 [rpfF] is linked to NL30_22900 [gmr] via cis-2-Dodecenoic acid.
* NL30_22900 [gmr] acts indirectly on NL30_35550 [zmpA], NL30_01030 [zmpB], NL30_35330 [aidA] and NL30_24475 [bcl]/NL30_24470 [bcl]/NL30_24465 [bcl].
* NL30_15705 [crp]/NL30_37790 [crp] induces expression of NL30_26065 [zur].
* NL30_02720 [solR] induces expression of NL30_09660 [qsmR]/NL30_33285 [qsmR] and NL30_34365 [toxJ]/NL30_33865 [toxJ]/NL30_34370 [toxJ].
* NL30_34365 [toxJ]/NL30_33865 [toxJ]/NL30_34370 [toxJ] induces expression of NL30_02685 [ribA], NL30_11020 [ribD], NL30_23120 [mexH], NL30_23115 [mexI] and NL30_23110 [oprM] group (NL30_23110 [oprM], NL30_14965 [oprM], NL30_33625 [oprM], NL30_26105 [oprM], NL30_32045 [oprM], NL30_31640 [oprM]).
* NL30_09660 [qsmR]/NL30_33285 [qsmR] induces expression of NL30_18620 [flhC] and NL30_18625 [flhD]/NL30_33945 [flhD].

[Genes]
* NL30_15580: Fe-S cluster assembly protein HesB [K03666]
* NL30_13795: protein hfq [K03666]
* NL30_14395: hypothetical protein [K18304]
* NL30_20410: anthranilate synthase component I [K01657; EC 4.1.3.27]
* NL30_20405: anthranilate synthase subunit II [K01658; EC 4.1.3.27]
* NL30_31565: beta-lactamase [K20257; EC 3.1.2.32]
* NL30_02710: acyl-homoserine-lactone synthase [K13061; EC 2.3.1.184]
* NL30_00815: MFS transporter [K18100; EC 2.4.1.-]
* NL30_00825: glycosyl transferase family 1 [K18101; EC 2.4.1.-]
* NL30_00835: rhamnosyltransferase [K12990; EC 2.4.1.-]
* NL30_23285: LasA protease [K08642; EC 3.4.24.-]
* NL30_12020: phospho-2-dehydro-3-deoxyheptonate aldolase [K01626; EC 2.5.1.54]
* NL30_17660: phospho-2-dehydro-3-deoxyheptonate aldolase [K01626; EC 2.5.1.54]
* NL30_00415: hypothetical protein [K07645; EC 2.7.13.3]
* NL30_25310: histidine kinase [K07645; EC 2.7.13.3]
* NL30_25360: histidine kinase [K07645; EC 2.7.13.3]
* NL30_25365: regulator [K07666]
* NL30_00420: regulator [K07666]
* NL30_25315: regulator [K07666]
* NL30_18625: transcriptional regulator [K02403]
* NL30_33945: hypothetical protein [K02403]
* NL30_18620: transcriptional regulator [K02402]
* NL30_22005: transcriptional regulator [K07667]
* NL30_29460: Fis family transcriptional regulator [K07667]
* NL30_36655: conjugal transfer protein [K20529]
* NL30_36660: type IV secretory pathway VirB4 components-like protein [K20530; EC 7.4.2.8]
* NL30_36670: type VI secretion protein [K20266]
* NL30_36360: type VI secretion protein [K20531]
* NL30_36365: conjugal transfer protein TrbG [K20532]
* NL30_36370: conjugal transfer protein TraI [K20533]
* NL30_09495: ABC transporter substrate-binding protein [K02055]
* NL30_15040: spermidine/putrescine ABC transporter substrate-binding protein [K02055]
* NL30_14610: ABC transporter substrate-binding protein [K02055]
* NL30_07605: spermidine/putrescine ABC transporter substrate-binding protein [K02055]
* NL30_17255: iron ABC transporter substrate-binding protein [K02055]
* NL30_03815: spermidine/putrescine ABC transporter substrate-binding protein [K02055]
* NL30_35615: ABC transporter substrate-binding protein [K02055]
* NL30_22560: spermidine/putrescine ABC transporter substrate-binding protein [K02055]
* NL30_09500: ABC transporter permease [K02053]
* NL30_09505: ABC transporter permease [K02053]
* NL30_14595: ABC transporter permease [K02053]
* NL30_07595: polyamine ABC transporter permease [K02053]
* NL30_17250: ABC transporter permease [K02053]
* NL30_17265: ABC transporter permease [K02053]
* NL30_35625: ABC transporter permease [K02053]
* NL30_22540: ABC transporter permease [K02053]
* NL30_14600: ABC transporter permease [K02054]
* NL30_07600: polyamine ABC transporter substrate-binding protein [K02054]
* NL30_35620: ABC transporter permease [K02054]
* NL30_22535: ABC transporter permease [K02054]
* NL30_09510: ABC transporter ATP-binding protein [K02052]
* NL30_14605: spermidine/putrescine ABC transporter ATP-binding protein [K02052]
* NL30_07610: spermidine/putrescine ABC transporter ATPase [K02052]
* NL30_17260: ABC transporter ATP-binding protein [K02052]
* NL30_35630: branched-chain amino acid ABC transporter substrate-binding protein [K02052]
* NL30_22530: spermidine/putrescine ABC transporter ATPase [K02052]
* NL30_18480: branched-chain amino acid ABC transporter substrate-binding protein [K01999]
* NL30_09810: amino acid ABC transporter substrate-binding protein [K01999]
* NL30_18950: amino acid ABC transporter substrate-binding protein [K01999]
* NL30_23310: amino acid ABC transporter substrate-binding protein [K01999]
* NL30_19065: branched-chain amino acid ABC transporter substrate-binding protein [K01999]
* NL30_19080: ABC transporter permease [K01999]
* NL30_34265: branched-chain amino acid ABC transporter substrate-binding protein [K01999]
* NL30_01215: leucine ABC transporter substrate-binding protein [K01999]
* NL30_06510: amino acid ABC transporter substrate-binding protein [K01999]
* NL30_30630: branched-chain amino acid ABC transporter substrate-binding protein [K01999]
* NL30_31015: amino acid ABC transporter substrate-binding protein [K01999]
* NL30_24495: branched-chain amino acid ABC transporter substrate-binding protein [K01999]
* NL30_29320: ABC transporter permease [K01999]
* NL30_05165: ABC transporter substrate-binding protein [K01999]
* NL30_33825: branched-chain amino acid ABC transporter substrate-binding protein [K01999]
* NL30_16365: amino acid ABC transporter substrate-binding protein [K01999]
* NL30_19060: ABC transporter permease [K01997]
* NL30_19075: ABC transporter permease [K01997]
* NL30_34270: ABC transporter permease [K01997]
* NL30_01220: branched-chain amino acid transporter permease subunit LivH [K01997]
* NL30_30735: ABC transporter permease [K01997]
* NL30_08630: ABC transporter permease [K01997]
* NL30_19070: ABC transporter permease [K01998]
* livM (NL30_01225): leucine/isoleucine/valine transporter permease subunit [K01998]
* NL30_34275: ABC transporter permease [K01998]
* NL30_30730: ABC transporter ATP-binding protein [K01998]
* NL30_08625: branched-chain amino acid ABC transporter permease [K01998]
* NL30_19090: amino acid ABC transporter ATP-binding protein [K01995]
* NL30_34280: ABC transporter [K01995]
* livG (NL30_01230): leucine/isoleucine/valine transporter ATP-binding subunit [K01995]
* NL30_30725: ABC transporter [K01995]
* NL30_08620: ABC transporter [K01995]
* NL30_19050: metal-dependent hydrolase [K01996]
* NL30_19085: histidinol dehydrogenase [K01996]
* livF (NL30_01235): leucine/isoleucine/valine transporter ATP-binding subunit [K01996]
* NL30_34285: ABC transporter [K01996]
* NL30_30720: ABC transporter ATP-binding protein [K01996]
* NL30_08615: ABC transporter [K01996]
* NL30_02720: LuxR family transcriptional regulator [K19666]
* NL30_22895: enoyl-CoA hydratase [K13816]
* NL30_22900: RNase II stability modulator [K14051; EC 3.1.4.52]
* NL30_35550: peptidase M4 [K20273]
* NL30_01030: peptidase [K20274]
* NL30_35330: inclusion body protein [K20275]
* NL30_24475: fucose-binding lectin II [K20277]
* NL30_24470: fucose-binding lectin II [K20277]
* NL30_24465: hypothetical protein [K20277]
* NL30_15565: long-chain fatty acid--CoA ligase [K01897; EC 6.2.1.3]
* NL30_21345: long-chain fatty acid--CoA ligase [K01897; EC 6.2.1.3]
* NL30_31680: long-chain fatty acid--CoA ligase [K01897; EC 6.2.1.3]
* NL30_31795: long-chain fatty acid--CoA ligase [K01897; EC 6.2.1.3]
* NL30_25880: AMP-binding protein [K01897; EC 6.2.1.3]
* NL30_23140: AMP-dependent synthetase [K01897; EC 6.2.1.3]
* NL30_15705: Crp/Fnr family transcriptional regulator [K10914]
* NL30_37790: cyclic nucleotide-binding protein [K10914]
* NL30_26065: Fur family transcriptional regulator [K09823]
* NL30_09660: IclR family transcriptional regulator [K20329]
* NL30_33285: IclR family transcriptional regulator [K20329]
* NL30_34365: LuxR family transcriptional regulator [K20330]
* NL30_33865: LuxR family transcriptional regulator [K20330]
* NL30_34370: LuxR family transcriptional regulator [K20330]
* NL30_02685: GTP cyclohydrolase [K01497; EC 3.5.4.25]
* NL30_11020: diaminohydroxyphosphoribosylaminopyrimidine deaminase [K11752; EC 3.5.4.26, 1.1.1.193]
* NL30_23120: hemolysin secretion protein D [K18306]
* NL30_23115: acriflavine resistance protein B [K18307]
* NL30_23110: multidrug transporter [K18139]
* NL30_14965: multidrug transporter [K18139]
* NL30_33625: multidrug transporter [K18139]
* NL30_26105: multidrug transporter [K18139]
* NL30_32045: RND transporter [K18139]
* NL30_31640: RND transporter [K18139]
* NL30_17515: peptide ABC transporter substrate-binding protein [K15580]
* oppB (NL30_17510): oligopeptide transporter permease [K15581]
* NL30_17505: peptide ABC transporter permease [K15582]
* oppD (NL30_17500): oligopeptide transporter ATP-binding component [K15583]
* NL30_17495: peptide ABC transporter ATP-binding protein [K10823]
* NL30_32430: ABC transporter substrate-binding protein [K02035]
* NL30_03285: ABC transporter substrate-binding protein [K02035]
* NL30_03320: ABC transporter substrate-binding protein [K02035]
* NL30_32425: ABC transporter permease [K02033]
* NL30_03280: peptide ABC transporter permease [K02033]
* NL30_32420: DNA-directed RNA polymerase subunit alpha [K02034]
* NL30_03275: D-ala-D-ala transporter subunit [K02034]
* NL30_32415: ABC transporter [K02031, K02032]
* NL30_03270: peptide ABC transporter ATP-binding protein [K02031]
* NL30_03265: ABC transporter [K02032]
* NL30_29045: insertase [K03217]
* NL30_03425: peptidase S8 [K14645; EC 3.4.21.-]
* NL30_19480: preprotein translocase subunit SecE [K03073]
* NL30_29295: preprotein translocase subunit SecG [K03075]
* secY (NL30_19650): preprotein translocase subunit SecY [K03076]
* NL30_20515: preprotein translocase subunit YajC [K03210]
* secA (NL30_21240): preprotein translocase subunit SecA [K03070; EC 7.4.2.8]
* NL30_27140: cell division protein FtsY [K03110]
* NL30_27365: preprotein translocase subunit SecB [K03071]
* NL30_21130: signal recognition particle [K03106; EC 3.6.5.4]
* NL30_09805: phospholipase C [K01114; EC 3.1.4.3]
* NL30_05230: phospholipase C [K01114; EC 3.1.4.3]
* NL30_23915: phosphoesterase [K01114; EC 3.1.4.3]
* NL30_15965: phospholipase C [K01114; EC 3.1.4.3]
* NL30_17475: phospholipase C [K01114; EC 3.1.4.3]
* NL30_28905: phospholipase C [K01114; EC 3.1.4.3]
* NL30_04115: phosphoesterase [K01114; EC 3.1.4.3]

[Compounds on the reference map, across all species]
Oxygen; Orthophosphate; Sulfate; Succinate semialdehyde; 4-Aminobutanoate; L-Noradrenaline; L-Adrenaline; L-Fucose; N-Butyryl-L-homoserine lactone; N-(3-Oxooctanoyl)homoserine lactone; N-Heptanoylhomoserine lactone; N-(3-Hydroxy-7-cis-tetradecenoyl)homoserine lactone; 2-Heptyl-3-hydroxy-quinolone; AI-2; 3',5'-Cyclic diGMP; CAI-1; N-Acyl-L-homoserine lactone; cis-11-Methyl-2-dodecenoic acid; 2-Heptyl-4(1H)-quinolone; N-(4-Coumaroyl)-L-homoserine lactone; (4S)-4-Hydroxy-5-phosphooxypentane-2,3-dione; N-(3-Hydroxybutanoyl)-L-homoserine lactone; N-Hexanoyl-L-homoserine lactone; N-(3-Oxohexanoyl)-L-homoserine lactone; N-Octanoyl-L-homoserine lactone; N-3-Hydroxyoctanoyl-L-homoserine lactone; N-3-Oxo-dodecanoyl-L-homoserine lactone; cis-2-Dodecenoic acid; AIP-1; CSP; CSP; Blp; SHP2; SHP3; cCF10; iCF10; cAD1; iAD1; ComX pheromone; PhrA pentapeptide; PhrC pentapeptide; PhrE pentapeptide; PhrF pentapeptide; PhrG pentapeptide; PhrH pentapeptide; PhrK pentapeptide; NprX peptide; PapR peptide; AIP-2; AIP-3; AIP-4; AgrD peptide; AgrD1 peptide; GBAP; R-THMF

This pathway is Quorum sensing - Burkholderia contaminans.
KEGG pathway bcon02024
Class: Cellular Processes > Cellular community - prokaryotes

Quorum sensing (QS) is a regulatory system that allows bacteria to share information about cell density and adjust gene expression accordingly. All QS bacteria produce and release chemical signal molecules called autoinducers (AIs) that increase in concentration as a function of cell density. The most commonly studied AIs belong to one of the following three categories: acylated homoserine lactones, also referred to as AI-1, used by Gram-negative bacteria; peptide signals, used by Gram-positive bacteria; and AI-2, used by both Gram-negative and Gram-positive bacteria. QS can be divided into at least 4 steps: production of AIs by the bacterial cell; release of AIs, either actively or passively, into the surrounding environment; recognition of AIs by specific receptors; and leading to changes in gene regulation once they exceed a threshold concentration. The processes controlled by QS include virulence, competence, conjugation, antibiotic production, motility, sporulation, and biofilm formation.

[Related pathways]
* Phenazine biosynthesis; Flagellar assembly
